A KEGG organism pathway
Organism: Gordonia sp. KTR9 (Prokaryotes > Bacteria > Actinomycetota > Gordonia)
Projected from a reference pathway through KEGG orthologs, so not all of it need apply to this organism.

## Genes
* KTR9_0356: D-alanyl-D-alanine dipeptidase [K08641; EC 3.4.13.22]
* KTR9_0338: D-alanine-D-alanine ligase-related ATP-grasp enzymes [K01921; EC 6.3.2.4]
* KTR9_1653: Alanine racemase [K01775; EC 5.1.1.1]
* KTR9_0339: UDP-N-acetylmuramyl pentapeptide synthase [K01929; EC 6.3.2.10]
* KTR9_3011: UDP-N-acetylmuramyl pentapeptide phosphotransferase / UDP-N-acetylglucosamine-1-phosphate transferase [K01000; EC 2.7.8.13]
* KTR9_3008: UDP-N-acetylglucosamine:LPS N-acetylglucosamine transferase [K02563; EC 2.4.1.227]
* KTR9_2480: D-alanyl-D-alanine carboxypeptidase [K07260; EC 3.4.17.14]

The pathway described above: Vancomycin resistance - Gordonia sp. KTR9
KEGG pathway gor01502
Class: Human Diseases > Drug resistance: antimicrobial

Vancomycin (VCM) is a glycopeptide antibiotic agent that inhibits the synthesis of peptidolgycan in the production of bacterial cell walls. It is active in most Gram-positive bacteria and acts by binding to the D-Ala-D-Ala C-terminus of pentapeptide, thus blocking the addition of subunits to the peptidoglycan backbone. The resistance to VCM was first described among enterococci in the late 1980s in Europe. Subsequently, vancomycin-resistant enteococci (VRE) have been observed in many countries. The genes encoding resistance are carried on plasmids that can tranfer themselves from cell to cell and on tranponsons that can jump from plamids to the chromosome. Up to now, at least six resistance operon types are characterized, namely VanA, VanB, VanC, VanD, VanE and VanG. The VanA and VanB operons are detected on plasmids or in the chromosome, whereas the rest are found in the chromosome. In addition, Streptomyces, which is non-pathogenic, non-glycopeptide-producing actinomycete, also shows high-level resistance to VCM. In Streptomyces, novel genes (vanK and vanJ) are characterized with no counterparts found in the resistance clusters of pathogenic bacteria. The expression of vancomycin resistance pathway is induced by the VanS-VanR two component system, and D-Ala-D-Lac or D-Ala-D-Ser dipsipeptides are formed in place of D-Ala-D-Ala dipeptide. Thus, VCM cannot bind to pentadepsipeptide[D-Lac] or pentadepsipeptide[D-Ser]. The D-Ala-D-Lac variation shows high levels of resistance to VCM, especially in VanA type, wheras the D-Ala-D-Ser variation shows low levels of resistance. The modified pepidoglycan can interact with cross-linking enzymes (PBPs), thus cell wall is successfully formed.
